Organism: Brachypodium distachyon
Source: MapMan bin assignment (PLAZA 5.0)

Genes assigned to this bin (1):
- LOC100839656 (tubulin-folding cofactor B)

MapMan bin: Cytoskeleton organisation > actin and tubulin folding > post-CCT Tubulin folding pathway > TFC tubulin folding cofactors > cofactor (TFC-B)
Identifier: 20.3.3.1.2
Parent bin: Cytoskeleton organisation > actin and tubulin folding > post-CCT Tubulin folding pathway > TFC tubulin folding cofactors
